Protoheme biosynthesis in Pedobacter soli

Class: Porphyrin-containing compound metabolism. Proteins placed by automatic annotation (unreviewed entries).

Sub-pathway: protoheme from protoporphyrin-IX
Step 1 of 1: protoporphyrin ferrochelatase (EC 4.98.1.1); coproporphyrin ferrochelatase (EC 4.99.1.9). Genes: hemH (SAMN04488024_12145, A0A1G7CWG3)
  heme b + 2 H(+) = protoporphyrin IX + Fe(2+) [RHEA:22584]
  Fe-coproporphyrin III + 2 H(+) = coproporphyrin III + Fe(2+) [RHEA:49572]
